A KEGG organism pathway
Organism: Brachyspira hyodysenteriae ATCC 27164 (Prokaryotes > Bacteria > Spirochaetota > Brachyspira)
Derived from the reference map by orthology, which does not show that the pathway is active here.

## Reaction sequence 1
(1) D-Glucuronate <=> D-Fructuronate (R01482, EC 5.3.1.12). Catalysed by glucuronate isomerase: BHYOB78_04970.
(2) D-Fructuronate <=> D-Mannonate. D-Mannonate + NAD+ <=> D-Fructuronate + NADH + H+ (R02454, EC 1.1.1.57). Catalysed by fructuronate reductase: BHYOB78_04960.
(3) D-Mannonate <=> 2-Dehydro-3-deoxy-D-gluconate. D-Mannonate <=> 2-Dehydro-3-deoxy-D-gluconate + H2O (R05606, EC 4.2.1.8). Catalysed by mannonate dehydratase: BHYOB78_04965.
(4) 2-Dehydro-3-deoxy-D-gluconate <=> 2-Dehydro-3-deoxy-6-phospho-D-gluconate. ATP + 2-Dehydro-3-deoxy-D-gluconate <=> ADP + 2-Dehydro-3-deoxy-6-phospho-D-gluconate (R01541, EC 2.7.1.45). Catalysed by 2-dehydro-3-deoxygluconokinase: BHYOB78_01075.
(5) 2-Dehydro-3-deoxy-6-phospho-D-gluconate <=> Pyruvate + D-Glyceraldehyde 3-phosphate. 2-Dehydro-3-deoxy-6-phospho-D-gluconate <=> D-Glyceraldehyde 3-phosphate + Pyruvate (R05605, EC 4.1.2.14). Catalysed by 2-dehydro-3-deoxyphosphogluconate aldolase / (4S)-4-hydroxy-2-oxoglutarate aldolase: BHYOB78_04975.

## Further reactions
- UDP-glucose <=> UDP-glucuronate. UDP-glucose + H2O + 2 NAD+ <=> UDP-glucuronate + 2 NADH + 2 H+ (R00286, EC 1.1.1.22). Catalysed by UDPglucose 6-dehydrogenase: BHYOB78_03550.
- beta-D-Glucuronoside => D-Glucuronate. H2O + beta-D-Glucuronoside <=> D-Glucuronate + Alcohol (R01478, EC 3.2.1.31). Catalysed by beta-glucuronidase: BHYOB78_04950.
- D-Xylulose <=> D-Xylulose 5-phosphate. ATP + D-Xylulose <=> ADP + D-Xylulose 5-phosphate (R01639, EC 2.7.1.17). Catalysed by xylulokinase: BHYOB78_12045, BHYOB78_05860.
- D-Galacturonate <=> D-Tagaturonate (R01983, EC 5.3.1.12). Catalysed by glucuronate isomerase: BHYOB78_04970.
- 4-Deoxy-L-threo-hex-4-enopyranuronate <=> 5-Dehydro-4-deoxy-D-glucuronate (R13196, EC 4.2.99.25). Catalysed by unsaturated pyranuronate lyase: BHYOB78_05675.
- D-Ribulose 5-phosphate <=> D-Xylulose 5-phosphate (R01529, EC 5.1.3.1). Catalysed by ribulose-phosphate 3-epimerase: BHYOB78_02960.
- D-Ribulose 1-phosphate <=> Glycerone phosphate + Glycolaldehyde (R12696, EC 4.1.2.17). Catalysed by L-fuculose-phosphate aldolase: BHYOB78_12195.

The pathway described above: Pentose and glucuronate interconversions - Brachyspira hyodysenteriae ATCC 27164
KEGG pathway bhd00040
Class: Metabolism > Carbohydrate metabolism

## Modules complete in this genome
- Glucuronate degradation, glucuronate => pyruvate + glyceraldehyde-3P (M00061)
